L-histidine degradation into L-glutamate in Buttiauxella agrestis ATCC 33320

Class: Amino-acid degradation. Proteins placed by automatic annotation (unreviewed entries).

Sub-pathway: N-formimidoyl-L-glutamate from L-histidine
Step 1 of 3: histidine ammonia-lyase (EC 4.3.1.3). Genes: hutH (GBAG_1561, A0A085GF80)
  L-histidine = trans-urocanate + NH4(+) [RHEA:21232]
Step 2 of 3: urocanate hydratase (EC 4.2.1.49). Genes: hutU (GBAG_1562, A0A085GF81)
  4-imidazolone-5-propanoate = trans-urocanate + H2O [RHEA:13101]
Step 3 of 3: imidazolonepropionase (EC 3.5.2.7). Genes: hutI (GBAG_1557, A0A085GF76)
  4-imidazolone-5-propanoate + H2O = N-formimidoyl-L-glutamate [RHEA:23660]
